MapMan bin: RNA biosynthesis > DNA-dependent RNA polymerase (Pol) complexes > nuclear import and assembly regulation > GPN1/QQT2 nuclear import factor
Species: Arabidopsis thaliana
Database: MapMan bin assignment (Mercator4 X4, Ensembl Plants 39)
Identifier: 15.1.7.3
Parent bin: RNA biosynthesis > DNA-dependent RNA polymerase (Pol) complexes > nuclear import and assembly regulation

Genes assigned to this bin (1):
- QQT2 (P-loop containing nucleoside triphosphate hydrolases superfamily protein)
